D-tagatose 6-phosphate degradation in Listeria aquatica FSL S10-1188

Class: Carbohydrate metabolism. Proteins placed by automatic annotation (unreviewed entries).

Sub-pathway: D-glyceraldehyde 3-phosphate and glycerone phosphate from D-tagatose 6-phosphate
Step 1 of 2: tagatose-6-phosphate kinase (EC 2.7.1.144). Genes: MAQA_01887 (W7B2K7), MAQA_02267 (W7B6G9)
  D-tagatofuranose 6-phosphate + ATP = D-tagatofuranose 1,6-bisphosphate + ADP + H(+) [RHEA:12420]
Step 2 of 2: tagatose-bisphosphate aldolase (EC 4.1.2.40). Genes: lacD (MAQA_02252, W7B2R4), lacD (MAQA_02072, W7B9W6)
  D-tagatofuranose 1,6-bisphosphate = D-glyceraldehyde 3-phosphate + dihydroxyacetone phosphate [RHEA:22948]
